superpathway of pyrimidine ribonucleosides salvage

Organism: Brachypodium distachyon
Source: BrachypodiumCyc table of 20230103 (computationally predicted pathway/genome database)

Reactions in order:
[pyrimidine ribonucleosides salvage II]
1. H+ + H2O + cytidine => uridine + ammonium (EC 3.5.4.5; CYTIDEAM2-RXN)
   enzyme: cytidine deaminase, encoded by Bradi2g48040
2. uridine + H2O => D-ribofuranose + uracil (EC 3.2.2.3; URIDINE-NUCLEOSIDASE-RXN)
   enzyme: uridine nucleosidase, encoded by Bradi3g42790
[pyrimidine nucleobases salvage I]
3. 5-phospho-α-D-ribose 1-diphosphate + uracil => diphosphate + UMP (EC 2.4.2.9; URACIL-PRIBOSYLTRANS-RXN)
   enzyme: uracil phosphoribosyltransferase, encoded by Bradi2g23490, Bradi2g30510, Bradi3g10140, Bradi3g41130, Bradi4g34600, Bradi4g38030
[pyrimidine ribonucleosides salvage I]
4. uridine + ATP => H+ + UMP + ADP (EC 2.7.1.48; URIDINEKIN-RXN)
   enzyme: uridine kinase, encoded by Bradi3g10140, Bradi3g41130, Bradi3g52910, Bradi4g02607, Bradi4g34600, Bradi4g38030, Bradi4g42410, Bradi5g05077
   follows step 1
5. cytidine + ATP => CMP + ADP + H+ (EC 2.7.1.48, 2.7.1.213; CYTIKIN-RXN)
   no enzyme is linked to this step in the database
[UTP and CTP de novo biosynthesis]
6. ATP + UMP => ADP + UDP (EC 2.7.4.22, 2.7.4.14; RXN-12002)
   enzyme: UMP kinase, encoded by Bradi1g20640, Bradi1g51830, Bradi2g61710, Bradi5g02200, Bradi5g08980
7. ATP + UDP => ADP + UTP (EC 2.7.4.6; UDPKIN-RXN)
   no enzyme is linked to this step in the database
8. ATP + UTP + L-glutamine + H2O => 2 H+ + ADP + phosphate + CTP + L-glutamate (EC 6.3.4.2; CTPSYN-RXN)
   enzyme: CTP synthetase, encoded by Bradi2g14730, Bradi2g15810, Bradi2g43640, Bradi2g45390, Bradi4g04870
[CMP phosphorylation]
9. ATP + CMP <=> ADP + CDP (EC 2.7.4.14, 2.7.4.25; RXN-11832)
   enzyme: CMP kinase, encoded by Bradi1g20640, Bradi1g51830, Bradi5g02200
10. ATP + CDP => ADP + CTP (EC 2.7.4.6; CDPKIN-RXN)
   enzyme: nucleoside-diphosphate kinase, encoded by Bradi4g05300, Bradi3g46220, Bradi3g33570, Bradi2g14210, Bradi1g51830, Bradi1g27120, Bradi1g25175

Genes (28): Bradi2g48040, Bradi3g42790, Bradi2g23490, Bradi2g30510, Bradi3g10140, Bradi3g41130, Bradi4g34600, Bradi4g38030, Bradi3g52910, Bradi4g02607, Bradi4g42410, Bradi5g05077, Bradi1g20640, Bradi1g51830, Bradi2g61710, Bradi5g02200, Bradi5g08980, Bradi2g14730, Bradi2g15810, Bradi2g43640, Bradi2g45390, Bradi4g04870, Bradi4g05300, Bradi3g46220, Bradi3g33570, Bradi2g14210, Bradi1g27120, Bradi1g25175

Identifier: PWY-7196
Pathway class: Pyrimidine Nucleotide Salvage
Sub-pathways: CMP phosphorylation; UTP and CTP de novo biosynthesis; pyrimidine nucleobases salvage I; pyrimidine ribonucleosides salvage I; pyrimidine ribonucleosides salvage II
Linked pathways: cytidine -> transport
Evidence in the reference record: computational

Summary (from the reference record of this pathway):
General Background The essential ribonucleoside triphosphates (UTP and CTP) can be synthesized either de novo (see superpathway of pyrimidine ribonucleotides de novo biosynthesis) or by utilizing free pyrimidine bases (uracil and cytosine) or their nucleosides (uridine and cytidine) by importing them from the environment. Both free bases and nucleosides can be imported into the cell by specialized transporters [PMID 8982282, 22616996, 22857534]. On the other hand, nucleotides (which are phosphorylated) can not be imported due to their negative charge, and thus can not be salvaged from the environment. Salvage is very important for many types of organisms and cells. Studies with the plant Arabidopsis thaliana showed that uracil salvage is necessary for early development [PMID 19563437] and that uridine salvage plays a crucial role in photoassimilate allocation and partioning [PMID 21828290]. The inability to salvage uracil caused a light-dependent dramatic pale-green to albino phenotype, dwarfism and the inability to produce viable progeny in loss-of-function mutants [PMID 19563437]. In mammals it is generally accepted that only the liver and kidney maintain de novo pyrimidine and purine synthesis, and supply other tissues and organs, including the brain, with pyrimidine nucleosides (mainly uridine) and purine nucleosides and bases for nucleotide synthesis [PMID 11782482, 15772079, 16769123]. Any of the pyrimidine bases and pyrimidine nucleosides can in theory serve as a total source of pyrimidine for ribonucleoside triphosphates biosynthesis (and subsequently for deoxyribonucleoside triphosphates synthesis). It is well documented that yeast prefer to salvage nucleobases, while animals prefer the salvage of nucleosides. About This Pathway This superpathway combines multiple routes in which some organisms (including bacteria, yeast and plants) can salvage the pyrimidine ribonucleosides cytidine and uridine and convert them to the ribonucleotide UMP, which can serve as a precursor for the synthesis of all other pyrimidine nucleotides. Since most of the salvage enzymes have higher activity with uridine, most of the available cytidine is coverted to uridine by cytidine deaminase, EC 3.5.4.5, cytidine deaminase. Uridine is then converted to UMP in one of two routes. In the first route, this transformation is achieved in a single step by the enzyme uridine kinase (EC 2.7.1.48). In most organisms this enzyme is also active with cytidine, and thus can form CMP as well (although this has not been shown yet for the plant enzymes). In the second route, uridine is first hydrolyzed to the nucleobase uracil by uridine nucleosidase (EC 3.2.2.3), and the nucleobase is phosphoribosylated to UMP by the enzyme uracil phosphoribosyltransferase (EC 2.4.2.9). Mammals have not been included in this superpathway, since they do not have the enzyme uridine nucleosidase and thus can not convert uridine to uracil. They do utilize a nucleoside kinase-based pathway (see pyrimidine nucleobases salvage I).
